A KEGG organism pathway
Organism: Anastrepha ludens (Mexican fruit fly) (Eukaryotes > Animals > Insects > Diptera)
Derived from the reference map by orthology, which does not show that the pathway is active here.

[Reactions]
* 4,4-Dimethyl-5alpha-cholesta-8,14,24-trien-3beta-ol => 14-Demethyllanosterol. 14-Demethyllanosterol + NADP+ <=> 4,4-Dimethyl-5alpha-cholesta-8,14,24-trien-3beta-ol + NADPH + H+ (R05639, EC 1.3.1.70). Catalysed by Delta14-sterol reductase (lamin-B receptor): LBR (128868898).
* Cholesterol <=> Cholesterol ester. Acyl-CoA + Cholesterol <=> CoA + Cholesterol ester (R01461, EC 2.3.1.26). Catalysed by sterol O-acyltransferase: 128867912, 128868539.
* Cholesterol ester => Cholesterol. Cholesterol ester + H2O <=> Cholesterol + Fatty acid (R01462, EC 3.1.1.13). Catalysed by lysosomal acid lipase/cholesteryl ester hydrolase: 128863849, 128866569.

This pathway is Steroid biosynthesis - Anastrepha ludens (Mexican fruit fly).
KEGG pathway alud00100
Class: Metabolism > Lipid metabolism
